# Arginine and proline metabolism - Austwickia sp. Fred_18-Q3-R57-64_BATAC.85v2
KEGG pathway aus00330
Organism: Austwickia sp. Fred_18-Q3-R57-64_BATAC.85v2 (Prokaryotes > Bacteria > Actinomycetota > Austwickia)
Derived from the reference map by orthology, which does not show that the pathway is active here.
Class: Metabolism > Amino acid metabolism

[Proline biosynthesis, glutamate => proline (module M00015, complete in this genome)]
Step 1: L-Glutamate => L-Glutamyl 5-phosphate. ATP + L-Glutamate <=> ADP + L-Glutamyl 5-phosphate (R00239, EC 2.7.2.11). Catalysed by glutamate 5-kinase: IPK37_00380.
Step 2: L-Glutamyl 5-phosphate => L-Glutamate 5-semialdehyde. L-Glutamate 5-semialdehyde + Orthophosphate + NADP+ <=> L-Glutamyl 5-phosphate + NADPH + H+ (R03313, EC 1.2.1.41). Catalysed by glutamate-5-semialdehyde dehydrogenase: IPK37_00375.
Step 3: L-Glutamate 5-semialdehyde <=> (S)-1-Pyrroline-5-carboxylate. L-Glutamate 5-semialdehyde <=> (S)-1-Pyrroline-5-carboxylate + H2O (R03314). Non-enzymatic.
Step 4: (S)-1-Pyrroline-5-carboxylate <=> L-Proline. L-Proline + NADP+ <=> (S)-1-Pyrroline-5-carboxylate + NADPH + H+ (R01251, EC 1.5.1.2). Catalysed by pyrroline-5-carboxylate reductase: proC (IPK37_02960).

[Proline degradation, proline => glutamate (module M00970, complete in this genome)]
Step 1: L-Proline => (S)-1-Pyrroline-5-carboxylate. L-Proline + Quinone <=> (S)-1-Pyrroline-5-carboxylate + Hydroquinone (R01253, EC 1.5.5.2). Catalysed by proline dehydrogenase: IPK37_02965; RHH-type transcriptional regulator, proline utilization regulon repressor / proline dehydrogenase / delta 1-pyrroline-5-carboxylate dehydrogenase: IPK37_08605.
Step 2: (S)-1-Pyrroline-5-carboxylate <=> L-Glutamate 5-semialdehyde. L-Glutamate 5-semialdehyde <=> (S)-1-Pyrroline-5-carboxylate + H2O (R03314). Non-enzymatic.
Step 3: L-Glutamate 5-semialdehyde => L-Glutamate. L-Glutamate 5-semialdehyde + NADP+ + H2O <=> L-Glutamate + NADPH + H+ (R13148, EC 1.2.1.88). Catalysed by RHH-type transcriptional regulator, proline utilization regulon repressor / proline dehydrogenase / delta 1-pyrroline-5-carboxylate dehydrogenase: IPK37_08605.

[Polyamine biosynthesis, arginine => agmatine => putrescine => spermidine (module M00133, partly present)]
Step 1: L-Arginine => Agmatine. Reaction R00566. No gene is listed for this step.
Step 2: Agmatine => Putrescine. Reaction R01157. No gene is listed for this step.
Step 3: New starting compound: S-Adenosyl-L-methionine => S-Adenosylmethioninamine. S-Adenosyl-L-methionine + H+ <=> S-Adenosylmethioninamine + CO2 (R00178, EC 4.1.1.50). Catalysed by S-adenosylmethionine decarboxylase: speD (IPK37_06055).
Step 4: S-Adenosylmethioninamine + Putrescine => Spermidine. S-Adenosylmethioninamine + Putrescine <=> 5'-Methylthioadenosine + Spermidine (R01920, EC 2.5.1.16). Catalysed by spermidine synthase: IPK37_06050.

[Further reactions]
  (S)-1-Pyrroline-5-carboxylate <=> L-Proline. L-Proline + NAD+ <=> (S)-1-Pyrroline-5-carboxylate + NADH + H+ (R01248, EC 1.5.1.2). Catalysed by pyrroline-5-carboxylate reductase: proC.
  L-Ornithine => Putrescine. L-Ornithine <=> Putrescine + CO2 (R00670, EC 4.1.1.17). Catalysed by ornithine decarboxylase: IPK37_06045.
  4-Guanidinobutanamide => 4-Guanidinobutanoate. 4-Guanidinobutanamide + H2O <=> 4-Guanidinobutanoate + Ammonia (R03180, EC 3.5.1.4). Catalysed by amidase: IPK37_09290, IPK37_13675.
  L-Glutamate 5-semialdehyde => L-Glutamate. L-Glutamate 5-semialdehyde + NAD+ + H2O <=> L-Glutamate + NADH + H+ (R00245, EC 1.2.1.88). Catalysed by RHH-type transcriptional regulator, proline utilization regulon repressor / proline dehydrogenase / delta 1-pyrroline-5-carboxylate dehydrogenase: IPK37_08605.
  (S)-1-Pyrroline-5-carboxylate => L-Glutamate. (S)-1-Pyrroline-5-carboxylate + NAD+ + 2 H2O <=> L-Glutamate + NADH + H+ (R00707, EC 1.2.1.88). Catalysed by RHH-type transcriptional regulator, proline utilization regulon repressor / proline dehydrogenase / delta 1-pyrroline-5-carboxylate dehydrogenase: IPK37_08605.
  L-1-Pyrroline-3-hydroxy-5-carboxylate => Hydroxyproline. Hydroxyproline + NAD+ <=> L-1-Pyrroline-3-hydroxy-5-carboxylate + NADH + H+ (R03291, EC 1.5.1.2). Catalysed by pyrroline-5-carboxylate reductase: proC.
  L-1-Pyrroline-3-hydroxy-5-carboxylate => Hydroxyproline. Hydroxyproline + NADP+ <=> L-1-Pyrroline-3-hydroxy-5-carboxylate + NADPH + H+ (R03293, EC 1.5.1.2). Catalysed by pyrroline-5-carboxylate reductase: proC.
  L-4-Hydroxyglutamate semialdehyde => L-erythro-4-Hydroxyglutamate. L-erythro-4-Hydroxyglutamate + NADH + H+ <=> L-4-Hydroxyglutamate semialdehyde + NAD+ + H2O (R05051, EC 1.2.1.88). Catalysed by RHH-type transcriptional regulator, proline utilization regulon repressor / proline dehydrogenase / delta 1-pyrroline-5-carboxylate dehydrogenase: IPK37_08605.
  L-erythro-4-Hydroxyglutamate => (4R)-4-Hydroxy-2-oxoglutarate. L-erythro-4-Hydroxyglutamate + 2-Oxoglutarate <=> (4R)-4-Hydroxy-2-oxoglutarate + L-Glutamate (R05052, EC 2.6.1.1). Catalysed by aspartate aminotransferase: IPK37_10325.
  L-1-Pyrroline-3-hydroxy-5-carboxylate => L-erythro-4-Hydroxyglutamate. L-1-Pyrroline-3-hydroxy-5-carboxylate + NAD+ + 2 H2O <=> L-erythro-4-Hydroxyglutamate + NADH + H+ (R04444, EC 1.2.1.88). Catalysed by RHH-type transcriptional regulator, proline utilization regulon repressor / proline dehydrogenase / delta 1-pyrroline-5-carboxylate dehydrogenase: IPK37_08605.
  L-1-Pyrroline-3-hydroxy-5-carboxylate => L-erythro-4-Hydroxyglutamate. L-1-Pyrroline-3-hydroxy-5-carboxylate + NADP+ + 2 H2O <=> L-erythro-4-Hydroxyglutamate + NADPH + H+ (R04445, EC 1.2.1.88). Catalysed by RHH-type transcriptional regulator, proline utilization regulon repressor / proline dehydrogenase / delta 1-pyrroline-5-carboxylate dehydrogenase: IPK37_08605.

[Modules complete in this genome]
  Proline biosynthesis, glutamate => proline (M00015)
  Proline degradation, proline => glutamate (M00970)
